L-threonine degradation via oxydo-reductase pathway in Trinickia fusca

Class: Amino-acid degradation. Proteins placed by automatic annotation (unreviewed entries).

Sub-pathway: glycine from L-threonine
Step 1 of 2: L-threonine 3-dehydrogenase (EC 1.1.1.103). Genes: tdh (D7S89_13895, A0A494XC19)
  L-threonine + NAD(+) = (2S)-2-amino-3-oxobutanoate + NADH + H(+) [RHEA:13161]
Step 2 of 2: glycine C-acetyltransferase (EC 2.3.1.29). Genes: kbl (D7S89_13890, A0A494XIF8)
  glycine + acetyl-CoA = (2S)-2-amino-3-oxobutanoate + CoA [RHEA:20736]
